C20 prostanoid biosynthesis in Fucus serratus
Subsystem of 16bestgem Fucus serratus MALE, a genome-scale metabolic model of Fucus serratus. It holds 7 reactions and 53 genes.

1. (5Z)-(15S)-11alpha-hydroxy-9,15-dioxoprostanoate:NAD+
   15-dehydro-prostaglandin E2 + NAD(P)H + H+ => 13,14-dihydro-15-dehydro-prostaglandin E2 + NAD(P)+  (cytosol)
   Genes: F_serratus_M_contig1407_2931_1

2. prostaglandin-endoperoxide synthase
   a reduced two electron carrier + arachidonate + 2 dioxygen => prostaglandin H2 + H2O + an oxidized electron carrier  (cytosol)
   Genes: (F_serratus_M_contig965_20967_1 and F_serratus_M_contig4333_13296_1) or (F_serratus_M_contig965_20968_1 and F_serratus_M_contig965_20967_1 and F_serratus_M_contig4333_13298_1 and F_serratus_M_contig264_8464_1 and F_serratus_M_contig4333_13296_1 and F_serratus_M_contig264_8465_1) or (F_serratus_M_contig965_20967_1 and F_serratus_M_contig4333_13296_1 and F_serratus_M_contig264_8465_1) or (F_serratus_M_contig4333_13297_1 and F_serratus_M_contig965_20968_1 and F_serratus_M_contig965_20967_1 and F_serratus_M_contig4333_13298_1 and F_serratus_M_contig264_8464_1 and F_serratus_M_contig4333_13296_1 and F_serratus_M_contig264_8465_1) or (F_serratus_M_contig965_20968_1) or (F_serratus_M_contig4333_13298_1) or (F_serratus_M_contig4333_13297_1) or (F_serratus_M_contig965_20968_1 and F_serratus_M_contig264_8464_1 and F_serratus_M_contig4333_13298_1)

3. (5Z,13E)-(15S)-9alpha,11alpha-Epidioxy-15-hydroxyprosta-5,13-
   prostaglandin H2 => prostaglandin D2  (cytosol)
   Genes: (F_serratus_M_contig4515_13735_1 and F_serratus_M_contig379_11924_1 and F_serratus_M_contig247_7864_1 and F_serratus_M_contig379_11923_1 and F_serratus_M_contig379_11922_1 and F_serratus_M_contig379_11925_1 and F_serratus_M_contig379_11921_1) or (F_serratus_M_contig2_5899_1 and F_serratus_M_contig441_13449_1 and F_serratus_M_contig2_5897_1 and F_serratus_M_contig441_13451_1 and F_serratus_M_contig2_5898_1 and F_serratus_M_contig2_5902_1 and F_serratus_M_contig5828_16301_1 and F_serratus_M_contig2_5900_1 and F_serratus_M_contig989_21170_1 and F_serratus_M_contig441_13456_1 and F_serratus_M_contig441_13457_1 and F_serratus_M_contig989_21169_1 and F_serratus_M_contig3230_10412_1 and F_serratus_M_contig4037_12542_1) or (F_serratus_M_contig2_5897_1 and F_serratus_M_contig2_5898_1 and F_serratus_M_contig2_5902_1 and F_serratus_M_contig5828_16301_1 and F_serratus_M_contig441_13457_1 and F_serratus_M_contig4037_12542_1) or (F_serratus_M_contig2_5899_1 and F_serratus_M_contig2_5900_1 and F_serratus_M_contig441_13456_1 and F_serratus_M_contig3230_10412_1) or (F_serratus_M_contig441_13456_1 and F_serratus_M_contig441_13457_1 and F_serratus_M_contig441_13451_1 and F_serratus_M_contig2_5902_1 and F_serratus_M_contig989_21170_1 and F_serratus_M_contig379_11923_1 and F_serratus_M_contig2_5900_1 and F_serratus_M_contig441_13449_1 and F_serratus_M_contig2_5898_1 and F_serratus_M_contig4515_13735_1 and F_serratus_M_contig5828_16301_1 and F_serratus_M_contig247_7864_1 and F_serratus_M_contig3230_10412_1 and F_serratus_M_contig4037_12542_1 and F_serratus_M_contig379_11921_1 and F_serratus_M_contig2_5899_1 and F_serratus_M_contig2_5897_1 and F_serratus_M_contig379_11924_1 and F_serratus_M_contig989_21169_1 and F_serratus_M_contig379_11922_1 and F_serratus_M_contig379_11925_1)

4. (5Z,13E)-(15S)-9alpha,11alpha-Epidioxy-15-hydroxyprosta-5,13-
   prostaglandin H2 => prostaglandin E2  (cytosol)
   Genes: (F_serratus_M_contig7829_19075_1 and F_serratus_M_contig2104_6517_1) or (F_serratus_M_contig596_16520_1) or (F_serratus_M_contig3325_10678_1 and F_serratus_M_contig1570_3810_1 and F_serratus_M_contig3325_10680_1 and F_serratus_M_contig1570_3814_1) or (F_serratus_M_contig5908_16456_1 and F_serratus_M_contig3325_10679_1) or (F_serratus_M_contig1570_3813_1) or (F_serratus_M_contig3325_10677_1)

5. (5Z,13E)-(15S)-9alpha,11alpha,15-trihydroxyprosta-5,13-
   NADPH + prostaglandin E2 + H+ => prostaglandin F2α + NADP+  (cytosol)
   Genes: (F_serratus_M_contig128_2076_1) or (F_serratus_M_contig50_14829_1) or (F_serratus_M_contig50_14832_1 and F_serratus_M_contig4272_13105_1 and F_serratus_M_contig4272_13106_1 and F_serratus_M_contig50_14830_1 and F_serratus_M_contig4272_13107_1) or (F_serratus_M_contig50_14832_1 and F_serratus_M_contig4272_13105_1 and F_serratus_M_contig4272_13106_1 and F_serratus_M_contig50_14830_1 and F_serratus_M_contig4272_13107_1 and F_serratus_M_contig50_14829_1)

6. (5Z,13E)-(15S)-9alpha,11alpha-Epidioxy-15-hydroxyprosta-5,13-
   prostaglandin H2 => prostaglandin I2  (cytosol)
   Genes: (F_serratus_M_contig176_4790_1) or (F_serratus_M_contig176_4795_1 and F_serratus_M_contig176_4791_1 and F_serratus_M_contig176_4793_1)

7. prostamide F synthase
   a reduced thioredoxin + prostaglandin H2 => an oxidized thioredoxin + prostaglandin F2α  (cytosol)
   Genes: (F_serratus_M_contig589_16397_1 and F_serratus_M_contig3794_11934_1) or (F_serratus_M_contig3794_11934_1) or (F_serratus_M_contig589_16397_1)

Genes: F_serratus_M_contig1407_2931_1, F_serratus_M_contig4515_13735_1, F_serratus_M_contig379_11924_1, F_serratus_M_contig247_7864_1, F_serratus_M_contig379_11923_1, F_serratus_M_contig379_11922_1, F_serratus_M_contig379_11925_1, F_serratus_M_contig379_11921_1, F_serratus_M_contig2_5899_1, F_serratus_M_contig441_13449_1, F_serratus_M_contig2_5897_1, F_serratus_M_contig441_13451_1, F_serratus_M_contig2_5898_1, F_serratus_M_contig2_5902_1, F_serratus_M_contig5828_16301_1, F_serratus_M_contig2_5900_1, F_serratus_M_contig989_21170_1, F_serratus_M_contig441_13456_1, F_serratus_M_contig441_13457_1, F_serratus_M_contig989_21169_1, F_serratus_M_contig3230_10412_1, F_serratus_M_contig4037_12542_1, F_serratus_M_contig7829_19075_1, F_serratus_M_contig2104_6517_1, F_serratus_M_contig596_16520_1, F_serratus_M_contig3325_10678_1, F_serratus_M_contig1570_3810_1, F_serratus_M_contig3325_10680_1, F_serratus_M_contig1570_3814_1, F_serratus_M_contig5908_16456_1, F_serratus_M_contig3325_10679_1, F_serratus_M_contig1570_3813_1, F_serratus_M_contig3325_10677_1, F_serratus_M_contig128_2076_1, F_serratus_M_contig50_14829_1, F_serratus_M_contig50_14832_1, F_serratus_M_contig4272_13105_1, F_serratus_M_contig4272_13106_1, F_serratus_M_contig50_14830_1, F_serratus_M_contig4272_13107_1, F_serratus_M_contig965_20967_1, F_serratus_M_contig4333_13296_1, F_serratus_M_contig965_20968_1, F_serratus_M_contig4333_13298_1, F_serratus_M_contig264_8464_1, F_serratus_M_contig264_8465_1, F_serratus_M_contig4333_13297_1, F_serratus_M_contig176_4790_1, F_serratus_M_contig176_4795_1, F_serratus_M_contig176_4791_1, F_serratus_M_contig176_4793_1, F_serratus_M_contig589_16397_1, F_serratus_M_contig3794_11934_1